A KEGG organism pathway
Organism: Klebsiella variicola DSM 15968 (Prokaryotes > Bacteria > Enterobacteria > Klebsiella)
Projected from a reference pathway through KEGG orthologs, so not all of it need apply to this organism.

## Reactions
Succinate + Quinone => Fumarate + Hydroquinone. Quinone + Succinate <=> Hydroquinone + Fumarate (R02164, EC 1.3.5.1). Catalysed by succinate dehydrogenase flavoprotein subunit: SP68_22215; succinate dehydrogenase iron-sulfur subunit: SP68_22220; succinate dehydrogenase cytochrome b subunit: sdhC (SP68_22205); succinate dehydrogenase membrane anchor subunit: SP68_22210; succinate dehydrogenase flavoprotein subunit: SP68_16870; succinate dehydrogenase iron-sulfur subunit: SP68_16865; succinate dehydrogenase subunit C: SP68_16860; succinate dehydrogenase subunit D: SP68_16855.
Ubiquinone + NADH + H+ => Ubiquinol + NAD+. Ubiquinone + NADH + H+ + 4 H+ <=> Ubiquinol + NAD+ + 4 H+ (R11945, EC 7.1.1.2). Catalysed by NADH-quinone oxidoreductase subunit A: SP68_07445; NADH-quinone oxidoreductase subunit B: SP68_07440; NADH-quinone oxidoreductase subunit E: SP68_07430; NADH-quinone oxidoreductase subunit F: SP68_07425; NADH-quinone oxidoreductase subunit G: SP68_07420; NADH-quinone oxidoreductase subunit H: SP68_07415; NADH-quinone oxidoreductase subunit I: SP68_07410; NADH-quinone oxidoreductase subunit J: SP68_07405; NADH-quinone oxidoreductase subunit K: SP68_07400; NADH-quinone oxidoreductase subunit L: SP68_07395; NADH-quinone oxidoreductase subunit M: SP68_07390; NADH-quinone oxidoreductase subunit N: SP68_07385; NADH-quinone oxidoreductase subunit C/D: SP68_07435.

## Other genes on the map
SP68_24070: NADH dehydrogenase [K03885; EC 1.6.5.9]
SP68_20430: protoheme IX farnesyltransferase [K02257; EC 2.5.1.141]
SP68_20435: cytochrome o ubiquinol oxidase subunit IV [K02300]
SP68_20440: cytochrome o ubiquinol oxidase subunit III [K02299]
SP68_20445: cytochrome o ubiquinol oxidase subunit I [K02298; EC 7.1.1.3]
SP68_20450: cytochrome o ubiquinol oxidase subunit II [K02297; EC 7.1.1.3]
SP68_03175: cytochrome D ubiquinol oxidase subunit I [K00425; EC 7.1.1.7]
SP68_22245: cytochrome d terminal oxidase subunit 1 [K00425; EC 7.1.1.7]
SP68_24610: cytochrome D ubiquinol oxidase subunit I [K00425; EC 7.1.1.7]
SP68_03180: cytochrome d ubiquinol oxidase subunit II [K00426; EC 7.1.1.7]
SP68_22250: cytochrome d ubiquinol oxidase subunit II [K00426; EC 7.1.1.7]
SP68_24615: cytochrome d ubiquinol oxidase subunit II [K00426; EC 7.1.1.7]
SP68_25830: cyd operon protein YbgT [K00424; EC 7.1.1.7]
SP68_14810: F0F1 ATP synthase subunit alpha [K02111; EC 7.1.2.2, 7.2.2.1]
SP68_14800: F0F1 ATP synthase subunit beta [K02112; EC 7.1.2.2, 7.2.2.1]
SP68_14805: F0F1 ATP synthase subunit gamma [K02115]
SP68_14815: F0F1 ATP synthase subunit delta [K02113]
atpC (SP68_14795): F0F1 ATP synthase subunit epsilon [K02114]
SP68_14830: F0F1 ATP synthase subunit A [K02108]
SP68_14820: F0F1 ATP synthase subunit B [K02109]
SP68_14825: ATP F0F1 synthase subunit C [K02110]
SP68_02805: pyrophosphatase [K01507; EC 3.6.1.1]
SP68_17225: inorganic pyrophosphatase [K01507; EC 3.6.1.1]
SP68_08210: RNA degradosome polyphosphate kinase [K00937; EC 2.7.4.1]
SP68_02855: polyphosphate kinase 2 [K22468; EC 2.7.4.34]

## Compounds on the reference map, across all species
H2O; ATP; NAD+; NADH; Oxygen; ADP; Orthophosphate; Diphosphate; Succinate; H+; Fumarate; Triphosphate

Name of this pathway: Oxidative phosphorylation - Klebsiella variicola DSM 15968
KEGG pathway kvq00190
Class: Metabolism > Energy metabolism

## Modules complete in this genome
Fumarate reductase, prokaryotes (M00150)
Cytochrome bd ubiquinol oxidase (M00153)
NADH:quinone oxidoreductase, prokaryotes (M00144)
Succinate dehydrogenase, prokaryotes (M00149)
Cytochrome o ubiquinol oxidase (M00417)
F-type ATPase, prokaryotes and chloroplasts (M00157)
